GDP-L-fucose biosynthesis via de novo pathway in Eisenbergiella porci

Class: Nucleotide-sugar biosynthesis. Proteins placed by automatic annotation (unreviewed entries).

Sub-pathway: GDP-L-fucose from GDP-alpha-D-mannose
Step 2 of 2: GDP-L-fucose synthase (EC 1.1.1.271). Genes: fcl (FYJ45_05230, A0A6N7WE46)
  GDP-beta-L-fucose + NADP(+) = GDP-4-dehydro-alpha-D-rhamnose + NADPH + H(+) [RHEA:18885]
